A KEGG organism pathway
Organism: Bubalus bubalis (water buffalo) (Eukaryotes > Animals > Mammals > Artiodactyla)
Derived from the reference map by orthology, which does not show that the pathway is active here.

Interactions and regulation (reference wiring, genes placed by orthology):
  TGFB1/TGFB2/TGFB3 activates the complex of TGFBR1 + TGFBR2.
  TGFBR1 activates SMAD3 by phosphorylation.
  SMAD3 changes state to SMAD3.
  SMAD3 induces expression of CDKN1A.
  MAPK8/MAPK10/MAPK9 activates SMAD3 by phosphorylation.
  SMAD3 induces expression of MYC.
  EGR2 induces expression of FASLG.
  EGR2 binds EP300/CREBBP.
  NFKB1 inhibits NFKB1/RELA.
  NFKB1/RELA induces expression of MMP9 and BCL2.
  NFKB1/RELA dissociates from NFKBIA.
  FASLG activates FAS.
  FAS activates FADD.
  FADD activates the complex of CASP8 + 102394793 [CASP10].
  The complex of CASP8 + 102394793 [CASP10] activates BID and CASP3.
  PIK3CA group (PIK3CA, PIK3CB, PIK3CD, PIK3R2, PIK3R1, 102395384 [PIK3R1_2_3]) indirectly activates AKT3/AKT1/AKT2 by phosphorylation.
  AKT3/AKT1/AKT2 activates CHUK/IKBKB/IKBKG by phosphorylation.
  AKT3/AKT1/AKT2 inhibits BAD by phosphorylation.
  CHUK/IKBKB/IKBKG activates NFKBIA.
  TP53 induces expression of BAX, FAS and CDKN1A.
  CDKN1A inhibits the complex of CCNE1/CCNE2 + CDK2 and the complex of CDK2 + CCNA2/CCNA1.
  The complex of CCNE1/CCNE2 + CDK2 activates RB1.
  RB1 dissociates from E2F1/E2F2/E2F3.
  BCL2 inhibits BAX.
  APAF1 activates CASP9.
  APAF1 binds 102391189 [CYC]/112581627 [CYC].
  CASP9 activates CASP3.
  BIRC5/123334696 [BIRC5] inhibits CASP9 and CASP3.
  ATP6AP1 binds PRKCA/PRKCB/PRKCG.
  CCNE1/CCNE2 dissociates from RB1.
  JAK1 group (JAK1, JAK2, JAK3, TYK2) activates STAT1 group (STAT1, STAT2, STAT4, STAT6, 102415442 [STAT5A], 102400858 [STAT5B]) and STAT3 by phosphorylation.
  MAPK8/MAPK10/MAPK9 activates JUN and SMAD4.
  NFATC1 group (NFATC1, NFATC2, NFATC3, NFATC4) induces expression of TNF.
  Calcium cation activates PTK2B.
  PTK2B activates SRC.
  SRC activates GRB2.
  GRB2 activates SOS1/SOS2.
  SOS1/SOS2 activates KRAS/NRAS/112587129 [HRAS].
  KRAS/NRAS/112587129 [HRAS] activates ARAF/BRAF/RAF1 and MAP3K1.
  ARAF/BRAF/RAF1 activates MAP2K1/MAP2K2 by phosphorylation.
  MAP2K1/MAP2K2 activates MAPK1/MAPK3 by phosphorylation.
  MAPK1/MAPK3 indirectly activates CREB1 group (CREB1, CREB3, CREB3L4, CREB3L3, CREB3L1, CREB3L2, ATF2, ATF4, CREB5, ATF6B, 112580290 [ATF4]) by phosphorylation.
  PRKCA/PRKCB/PRKCG activates ARAF/BRAF/RAF1.
  NFKBIA dissociates from NFKB1/RELA.
  The complex of CREB1 group + ATF2 induces expression of CXCL8 and PCNA.
  JUN/FOS induces expression of MMP9.
  TLR2 activates the complex of MYD88 + TIRAP.
  The complex of MYD88 + TIRAP activates the complex of IRAK1 + IRAK4.
  The complex of IRAK1 + IRAK4 activates TIRAP.
  NFKB1/RELA induces expression of TNF and IL6.
  IRAK4 activates TLR4 and TRAF6.
  TRAF6 activates TAB1.
  TLR3 activates TICAM1.
  TICAM1 activates TRAF3.
  TRAF3 activates TBK1.
  MAP3K7 activates CHUK/IKBKB/IKBKG, MAP2K1/MAP2K2, MAP2K3/MAP2K6 and MAP2K4/MAP2K7 by phosphorylation.
  CHUK/IKBKB/IKBKG phosphorylates NFKBIA.
  MAP2K3/MAP2K6 activates MAPK14/MAPK13/MAPK12 by phosphorylation.
  MAPK14/MAPK13/MAPK12 activates MAPK8 group (MAPK8, MAPK10, MAPK9, JUN).
  MAP2K1/MAP2K2 activates MAPK14/MAPK13/MAPK12 and MAPK8/MAPK10/MAPK9 by phosphorylation.
  MAPK8/MAPK10/MAPK9 activates SRC.
  MAPK8/MAPK10/MAPK9 activates MAPK8 group by phosphorylation.
  102393701 [IFNA] group (102393701 [IFNA], 102393818 [IFNA], 102402789 [IFNA], 102414434 [IFNA], 102415114 [IFNA], 102416204 [IFNA], 112577736 [IFNA], 112583541 [IFNA], 112583544 [IFNA], 112583545 [IFNA], 112583546 [IFNA], 112583548 [IFNA], 112583867 [IFNA], 112583876 [IFNA], 112583880 [IFNA]) activates IFNAR1.
  IFNAR1 indirectly activates the complex of STAT1 + STAT2 by phosphorylation.
  The complex of STAT1 + STAT2 induces expression of MYD88.
  RIGI activates MAVS.
  MAVS activates TRAF3.
  IFIH1 activates MAVS.
  The complex of TBK1 + IKBKE activates IRF3 by phosphorylation.
  IRF3 induces expression of 102393701 [IFNA] group and 102402056 [IFNB] group (102402056 [IFNB], 102402367 [IFNB], 102402697 [IFNB], 102408434 [IFNB], 112583883 [IFNB], 112583884 [IFNB], 112583885 [IFNB], 112583886 [IFNB], 123332785 [IFNB], 123465588 [IFNB], 123465589 [IFNB]).

Genes:
  PIK3CA (102400519): phosphatidylinositol 4,5-bisphosphate 3-kinase catalytic subunit alpha isoform [K00922; EC 2.7.1.153]
  PIK3CB (102404165): phosphatidylinositol 4,5-bisphosphate 3-kinase catalytic subunit beta isoform isoform X1 [K00922; EC 2.7.1.153]
  PIK3CD (102404610): phosphatidylinositol 4,5-bisphosphate 3-kinase catalytic subunit delta isoform isoform X1 [K00922; EC 2.7.1.153]
  MMP9 (102414528): matrix metalloproteinase-9 [K01403; EC 3.4.24.35]
  APAF1 (102396152): apoptotic protease-activating factor 1 isoform X3 [K02084]
  BAD (102414298): bcl2-associated agonist of cell death [K02158]
  BAX (102400076): apoptosis regulator BAX isoform X1 [K02159]
  BCL2 (102402077): apoptosis regulator Bcl-2 isoform X3 [K02161]
  CASP3 (102415768): caspase-3 [K02187; EC 3.4.22.56]
  CDK2 (102398457): cyclin-dependent kinase 2 isoform X1 [K02206; EC 2.7.11.22]
  FADD (102397985): FAS-associated death domain protein [K02373]
  NFKB1 (102403930): nuclear factor NF-kappa-B p105 subunit isoform X2 [K02580]
  102395384: phosphoinositide-3-kinase regulatory subunit alpha/beta/delta [K02649]
  PIK3R2 (102404517): phosphatidylinositol 3-kinase regulatory subunit beta isoform X1 [K02649]
  PIK3R1 (102415109): phosphatidylinositol 3-kinase regulatory subunit alpha isoform X1 [K02649]
  PRKCA (102415611): protein kinase C alpha type isoform X4 [K02677; EC 2.7.11.13]
  112587129: GTPase HRas-like [K02833]
  SOS1 (102392913): son of sevenless homolog 1 isoform X3 [K03099]
  SOS2 (102412823): son of sevenless homolog 2 [K03099]
  TNF (102392112): tumor necrosis factor isoform X1 [K03156]
  TRAF3 (102402262): TNF receptor-associated factor 3 isoform X2 [K03174]
  TRAF6 (102399580): TNF receptor-associated factor 6 [K03175; EC 2.3.2.27]
  ATP6AP1 (102398941): V-type proton ATPase subunit S1 [K03662]
  GRB2 (102394713): growth factor receptor-bound protein 2 [K04364]
  BRAF (102401079): serine/threonine-protein kinase B-raf isoform X2 [K04365; EC 2.7.11.1]
  RAF1 (102412922): RAF proto-oncogene serine/threonine-protein kinase isoform X1 [K04366; EC 2.7.11.1]
  MAP2K1 (102396842): dual specificity mitogen-activated protein kinase kinase 1 isoform X1 [K04368; EC 2.7.12.2]
  MAP2K2 (102401744): dual specificity mitogen-activated protein kinase kinase 2 isoform X1 [K04369; EC 2.7.12.2]
  MAPK1 (102396206): mitogen-activated protein kinase 1 isoform X1 [K04371; EC 2.7.11.24]
  MAPK3 (102403296): mitogen-activated protein kinase 3 [K04371; EC 2.7.11.24]
  ATF4 (102393344): cyclic AMP-dependent transcription factor ATF-4 [K04374]
  112580290: cyclic AMP-dependent transcription factor ATF-4-like [K04374]
  ELK1 (112577626): ETS domain-containing protein Elk-1 [K04375]
  MYC (102402664): myc proto-oncogene protein isoform X1 [K04377]
  FOS (102393791): proto-oncogene C-Fos [K04379]
  TGFBR2 (102415303): TGF-beta receptor type-2 isoform X1 [K04388; EC 2.7.11.30]
  FASLG (102404535): tumor necrosis factor ligand superfamily member 6 isoform X1 [K04389]
  FAS (102408756): tumor necrosis factor receptor superfamily member 6 [K04390]
  CASP8 (102412929): caspase-8 [K04398; EC 3.4.22.61]
  CASP9 (102412012): caspase-9 [K04399; EC 3.4.22.62]
  102394793: caspase 10 [K04400; EC 3.4.22.63]
  TAB1 (102395598): TGF-beta-activated kinase 1 and MAP3K7-binding protein 1 isoform X2 [K04403]
  TAB2 (102413796): TGF-beta-activated kinase 1 and MAP3K7-binding protein 2 isoform X1 [K04404]
  MAP3K1 (102399327): mitogen-activated protein kinase kinase kinase 1 isoform X2 [K04416; EC 2.7.11.25]
  MAP3K7 (102415113): mitogen-activated protein kinase kinase kinase 7 isoform X4 [K04427; EC 2.7.11.25]
  MAP2K4 (102395178): dual specificity mitogen-activated protein kinase kinase 4 isoform X4 [K04430; EC 2.7.12.2]
  MAP2K7 (102404881): dual specificity mitogen-activated protein kinase kinase 7 isoform X2 [K04431; EC 2.7.12.2]
  MAP2K3 (102391709): dual specificity mitogen-activated protein kinase kinase 3 isoform X1 [K04432; EC 2.7.12.2]
  MAP2K6 (102403288): dual specificity mitogen-activated protein kinase kinase 6 isoform X1 [K04433; EC 2.7.12.2]
  MAPK8 (102393434): mitogen-activated protein kinase 8 isoform X2 [K04440; EC 2.7.11.24]
  MAPK10 (102396572): mitogen-activated protein kinase 10 isoform X2 [K04440; EC 2.7.11.24]
  MAPK9 (102403452): mitogen-activated protein kinase 9 isoform X5 [K04440; EC 2.7.11.24]
  MAPK14 (102397149): mitogen-activated protein kinase 14 isoform X4 [K04441; EC 2.7.11.24]
  MAPK13 (102397694): mitogen-activated protein kinase 13 isoform X1 [K04441; EC 2.7.11.24]
  MAPK12 (102409665): mitogen-activated protein kinase 12 isoform X3 [K04441; EC 2.7.11.24]
  NFATC1 (102413480): nuclear factor of activated T-cells, cytoplasmic 1 isoform X3 [K04446]
  JAK2 (102412645): tyrosine-protein kinase JAK2 isoform X1 [K04447; EC 2.7.10.2]
  JUN (102405224): transcription factor AP-1 [K04448]
  ATF2 (102410577): cyclic AMP-dependent transcription factor ATF-2 isoform X1 [K04450]
  TP53 (102402069): cellular tumor antigen p53 isoform X1 [K04451]
  AKT3 (102391021): RAC-gamma serine/threonine-protein kinase isoform X4 [K04456; EC 2.7.11.1]
  AKT1 (102397969): RAC-alpha serine/threonine-protein kinase isoform X1 [K04456; EC 2.7.11.1]
  AKT2 (102398761): RAC-beta serine/threonine-protein kinase [K04456; EC 2.7.11.1]
  CHUK (102399613): inhibitor of nuclear factor kappa-B kinase subunit alpha isoform X3 [K04467; EC 2.7.11.10]
  EP300 (102394197): histone acetyltransferase p300 isoform X4 [K04498; EC 2.3.1.48]
  CREBBP (102403750): CREB-binding protein isoform X1 [K04498; EC 2.3.1.48]
  SMAD4 (102390834): mothers against decapentaplegic homolog 4 isoform X1 [K04501]
  TGFBR1 (102396812): TGF-beta receptor type-1 precursor [K04674; EC 2.7.11.30]
  STAT3 (102414888): signal transducer and activator of transcription 3 isoform X1 [K04692]
  BID (102399521): BH3-interacting domain death agonist isoform X1 [K04726]
  MYD88 (123465262): myeloid differentiation primary response protein MyD88 isoform X1 [K04729]
  IRAK1 (102396505): interleukin-1 receptor-associated kinase 1 isoform X1 [K04730; EC 2.7.11.1]
  IRAK4 (102402933): interleukin-1 receptor-associated kinase 4 isoform X1 [K04733; EC 2.7.11.1]
  NFKBIA (102412626): NF-kappa-B inhibitor alpha [K04734]
  RELA (102397938): transcription factor P65 [K04735]
  PCNA (102410223): proliferating cell nuclear antigen [K04802]
  IFNAR1 (102394317): interferon alpha/beta receptor 1 [K05130]
  TLR3 (102394367): toll-like receptor 3 isoform X1 [K05401]
  TIRAP (102404626): toll-interleukin 1 receptor (TIR) domain-containing adaptor protein [K05403]
  IL6 (102415101): interleukin-6 isoform X1 [K05405]
  TBK1 (102403644): serine/threonine-protein kinase TBK1 isoform X1 [K05410; EC 2.7.11.10]
  IRF3 (102396674): interferon regulatory factor 3 isoform X1 [K05411]
  102393701: interferon alpha [K05414]
  102393818: interferon alpha [K05414]
  102402789: interferon alpha [K05414]
  102414434: interferon alpha [K05414]
  102415114: interferon alpha [K05414]
  102416204: interferon alpha [K05414]
  112577736: interferon alpha [K05414]
  112583541: interferon alpha [K05414]
  112583544: interferon alpha [K05414]
  112583545: interferon alpha [K05414]
  112583546: interferon alpha [K05414]
  112583548: interferon alpha [K05414]
  112583867: interferon alpha [K05414]
  112583876: interferon alpha [K05414]
  112583880: interferon alpha [K05414]
  102402056: interferon beta [K05415]
  102402367: interferon beta [K05415]
  102402697: interferon beta [K05415]
  102408434: interferon beta [K05415]
  112583883: interferon beta [K05415]
  112583884: interferon beta [K05415]
  112583885: interferon beta [K05415]
  112583886: interferon beta [K05415]
  123332785: interferon beta [K05415]
  123465588: interferon beta [K05415]
  123465589: interferon beta [K05415]
  SRC (102410133): proto-oncogene tyrosine-protein kinase Src isoform X2 [K05704; EC 2.7.10.2]
  TICAM1 (102402850): TIR domain-containing adapter molecule 1 [K05842]
  CREB1 (102401906): cyclic AMP-responsive element-binding protein 1 isoform X1 [K05870]
  PTK2B (102411722): protein-tyrosine kinase 2-beta isoform X1 [K05871; EC 2.7.10.2]
  HSPG2 (102395253): basement membrane-specific heparan sulfate proteoglycan core protein isoform X1 [K06255]
  RB1 (102400134): retinoblastoma-associated protein [K06618]
  E2F3 (102394305): transcription factor E2F3 isoform X1 [K06620]
  CDKN1A (102403077): cyclin-dependent kinase inhibitor 1 [K06625]
  CCNE1 (102389005): G1/S-specific cyclin-E1 isoform X1 [K06626]
  CCNE2 (102390852): G1/S-specific cyclin-E2 [K06626]
  CCNA2 (102398715): cyclin-A2 [K06627]
  CCNA1 (102408087): cyclin-A1 [K06627]
  IKBKB (102398886): inhibitor of nuclear factor kappa-B kinase subunit beta isoform X1 [K07209; EC 2.7.11.10]
  IKBKG (102394706): NF-kappa-B essential modulator isoform X6 [K07210]
  IKBKE (102398659): inhibitor of nuclear factor kappa-B kinase subunit epsilon isoform X4 [K07211; EC 2.7.11.10]
  KRAS (102392995): GTPase KRas isoform X2 [K07827]
  NRAS (102399487): GTPase NRas isoform X2 [K07828]
  BIRC5 (102396201): baculoviral IAP repeat-containing protein 5 [K08731]
  123334696: baculoviral IAP repeat-containing protein 5-like [K08731]
  102391189: cytochrome c [K08738]
  112581627: cytochrome c [K08738]
  ARAF (102392863): serine/threonine-protein kinase A-Raf isoform X2 [K08845; EC 2.7.11.1]
  CREB5 (102400864): cyclic AMP-responsive element-binding protein 5 isoform X4 [K09047]
  CREB3 (102395032): cyclic AMP-responsive element-binding protein 3 [K09048]
  CREB3L4 (102398301): cyclic AMP-responsive element-binding protein 3-like protein 4 isoform X2 [K09048]
  CREB3L3 (102400784): cyclic AMP-responsive element-binding protein 3-like protein 3 isoform X1 [K09048]
  CREB3L1 (102406078): cyclic AMP-responsive element-binding protein 3-like protein 1 isoform X1 [K09048]
  CREB3L2 (102416630): cyclic AMP-responsive element-binding protein 3-like protein 2 [K09048]
  ATF6B (102392963): cyclic AMP-dependent transcription factor ATF-6 beta isoform X3 [K09049]
  E2F2 (102403332): transcription factor E2F2 [K09389]
  CXCL8 (102412933): interleukin-8 precursor [K10030]
  DDB2 (102390671): DNA damage-binding protein 2 isoform X4 [K10140]
  TLR2 (102397791): toll-like receptor 2 isoform X1 [K10159]
  TLR4 (102407022): toll-like receptor 4 precursor [K10160]
  DDB1 (102415003): DNA damage-binding protein 1 [K10610]
  JAK1 (102405285): tyrosine-protein kinase JAK1 [K11217; EC 2.7.10.2]
  JAK3 (102400750): tyrosine-protein kinase JAK3 isoform X1 [K11218; EC 2.7.10.2]
  TYK2 (102402213): non-receptor tyrosine-protein kinase TYK2 isoform X1 [K11219; EC 2.7.10.2]
  STAT1 (102415500): signal transducer and activator of transcription 1-alpha/beta isoform X2 [K11220]
  STAT2 (102414314): signal transducer and activator of transcription 2 isoform X2 [K11221]
  STAT4 (102414384): signal transducer and activator of transcription 4 isoform X2 [K11222]
  102415442: signal transducer and activator of transcription 5A [K11223]
  102400858: signal transducer and activator of transcription 5B isoform X1 [K11224]
  STAT6 (102396265): signal transducer and activator of transcription 6 isoform X8 [K11225]
  DDX3X (102390483): ATP-dependent RNA helicase DDX3X isoform X1 [K11594; EC 5.6.2.7]
  EGR2 (102394072): E3 SUMO-protein ligase EGR2 isoform X1 [K12496]
  RIGI (102390873): antiviral innate immune response receptor RIG-I [K12646; EC 5.6.2.6]
  IFIH1 (102410252): interferon-induced helicase C domain-containing protein 1 [K12647; EC 5.6.2.6]
  MAVS (102409463): mitochondrial antiviral-signaling protein isoform X5 [K12648]
  TGFB1 (102413660): transforming growth factor beta-1 proprotein isoform X2 [K13375]
  TGFB2 (102390629): transforming growth factor beta-2 proprotein isoform X3 [K13376]
  TGFB3 (102389416): transforming growth factor beta-3 proprotein [K13377]
  SLC10A1 (102395634): sodium/bile acid cotransporter [K14341]
  VDAC3 (102400092): voltage-dependent anion-selective channel protein 3 isoform X2 [K15041]
  YWHAB (102392639): 14-3-3 protein beta/alpha [K16197]
  YWHAQ (102392926): 14-3-3 protein theta [K16197]
  102396050: 14-3-3 protein zeta\/delta-like [K16197]
  YWHAZ (102415951): 14-3-3 protein zeta/delta [K16197]
  NFATC2 (102396612): nuclear factor of activated T-cells, cytoplasmic 2 isoform X5 [K17332]
  NFATC3 (102390438): nuclear factor of activated T-cells, cytoplasmic 3 isoform X1 [K17333]
  NFATC4 (102404650): nuclear factor of activated T-cells, cytoplasmic 4 isoform X1 [K17334]
  E2F1 (123464883): transcription factor E2F1 [K17454]
  PRKCB (102407189): protein kinase C beta type isoform X2 [K19662; EC 2.7.11.13]
  PRKCG (102397646): protein kinase C gamma type [K19663; EC 2.7.11.13]
  SMAD3 (102400710): mothers against decapentaplegic homolog 3 isoform X1 [K23605]

The pathway described above: Hepatitis B - Bubalus bubalis (water buffalo)
KEGG pathway bbub05161
Class: Human Diseases > Infectious disease: viral
